L-tryptophan biosynthesis in Jeotgalicoccus saudimassiliensis

Class: Amino-acid biosynthesis. Proteins placed by automatic annotation (unreviewed entries).

Sub-pathway: L-tryptophan from chorismate
Step 2 of 5: anthranilate phosphoribosyltransferase (EC 2.4.2.18). Genes: trpD2 (BN1048_00287, A0A078M1C0)
  N-(5-phospho-beta-D-ribosyl)anthranilate + diphosphate = 5-phospho-alpha-D-ribose 1-diphosphate + anthranilate [RHEA:11768]
Step 3 of 5: phosphoribosylanthranilate isomerase (EC 5.3.1.24). Genes: trpF (BN1048_00289, A0A078LYQ9)
  N-(5-phospho-beta-D-ribosyl)anthranilate = 1-(2-carboxyphenylamino)-1-deoxy-D-ribulose 5-phosphate [RHEA:21540]
Step 4 of 5: indole-3-glycerol-phosphate synthase (EC 4.1.1.48). Genes: trpC (BN1048_00288, A0A078LVG2)
  1-(2-carboxyphenylamino)-1-deoxy-D-ribulose 5-phosphate + H(+) = (1S,2R)-1-C-(indol-3-yl)glycerol 3-phosphate + CO2 + H2O [RHEA:23476]
Step 5 of 5: tryptophan synthase (EC 4.2.1.20). Genes: trpB (BN1048_00290, A0A078LYW9), trpA (BN1048_00291, A0A078M340)
  (1S,2R)-1-C-(indol-3-yl)glycerol 3-phosphate + L-serine = D-glyceraldehyde 3-phosphate + L-tryptophan + H2O [RHEA:10532]
